Bdellovibrio bacteriovorus str. Tiberius

Carbohydrate-active enzymes of this genome, by CAZy family (locus or protein name [GenBank protein]).
Taxonomy ID: 1069642
Lineage: cellular organisms; Bacteria; Pseudomonadati; Bdellovibrionota; Bdellovibrionia; Bdellovibrionales; Pseudobdellovibrionaceae; Bdellovibrio; Bdellovibrio bacteriovorus
Glycoside Hydrolases (GH) in 16 proteins; GlycosylTransferases (GT) in 28 proteins; Carbohydrate Esterases (CE) in 2 proteins; Carbohydrate-Binding Modules (CBM) in 3 proteins

GH3
  Bdt_3762 [AFY03435.1]
  Bdt_0136 (Bglx2) [AFX99845.1]
GH13
  Bdt_2232 (MalA) [AFY01916.1]
  Bdt_1213 (AmY) [AFY00912.1]
GH23
  Bdt_3478 [AFY03153.1]
  Bdt_2404 [AFY02087.1]
  Bdt_0511 (MltD) [AFY00219.1]
  Bdt_1056 (MltE) [AFY00756.1]
  Bdt_1266 [AFY00965.1]
  Bdt_2630 [AFY02312.1]
  Bdt_3166 [AFY02841.1]
  Bdt_3338 (YfhD) [AFY03013.1]
GH23+CBM50+CBM50+CBM50
  Bdt_1057 (MltD) [AFY00757.1]
GH113
  Bdt_2572 [AFY02255.1]
GH171
  Bdt_0141 [AFX99850.1]
GT1
  Bdt_2688 [AFY02370.1]
  Bdt_2690 [AFY02372.1]
GT2
  Bdt_1715 [AFY01410.1]
  Bdt_1555 [AFY01250.1]
  Bdt_2224 [AFY01908.1]
  Bdt_1668 [AFY01363.1]
GT4
  Bdt_0679 (Capm1) [AFY00386.1]
  Bdt_1677 [AFY01372.1]
  Bdt_1680 [AFY01375.1]
  Bdt_1837 [AFY01526.1]
  Bdt_2689 [AFY02371.1]
GT9
  Bdt_0586 [AFY00294.1]
  Bdt_0588 [AFY00296.1]
  Bdt_1491 [AFY01187.1]
  Bdt_1492 (RfaF) [AFY01188.1]
  Bdt_2321 (fragment) [AFY02004.1]
GT17
  Bdt_1662 [AFY01357.1]
GT19
  Bdt_1486 (LpxB) [AFY01182.1]
GT28
  Bdt_3127 (MurG) [AFY02802.1]
GT30
  Bdt_2322 (KdtA) [AFY02005.1]
GT51
  Bdt_0131 [AFX99840.1]
  Bdt_0150 (MrcA) [AFX99859.1]
  Bdt_0293 (PbpC) [AFY00002.1]
  Bdt_2789 (MtgA) [AFY02470.1]
  Bdt_3272 (MrcB) [AFY02947.1]
GT119
  Bdt_2402 (RodA) [AFY02085.1]
  Bdt_3128 (FtsW) [AFY02803.1]
GT121
  Bdt_1664 [AFY01359.1]
CE4
  Bdt_0458 [AFY00166.1]
CE11
  Bdt_2425 (LpxC) [AFY02108.1]
CBM48+GH13
  Bdt_1217 (AmyX) [AFY00916.1]
CBM50
  Bdt_2413 [AFY02096.1]